Organism: Bdellovibrio bacteriovorus HD100. Proteins placed by automatic annotation (unreviewed entries).

Sub-pathway: AMP from IMP
Step 2 of 2: adenylosuccinate lyase (EC 4.3.2.2). Genes: purB (Bd1949, Q6MLQ8)
  N(6)-(1,2-dicarboxyethyl)-AMP = fumarate + AMP [RHEA:16853]
  (2S)-2-[5-amino-1-(5-phospho-beta-D-ribosyl)imidazole-4-carboxamido]succinate = 5-amino-1-(5-phospho-beta-D-ribosyl)imidazole-4-carboxamide + fumarate [RHEA:23920]

Pathway: AMP biosynthesis via de novo pathway (purine metabolism) in Bdellovibrio bacteriovorus HD100.
